Organism: Zea mays M37W
Source: MaizeGDB_E2P2_M37W E2P2 pathway table (computationally predicted pathway/genome database)

Steps:
1. β-D-fructofuranose 1,6-bisphosphate => hamamelose-2^1,5-bisphosphate
   no enzyme is linked to this step in the database
2. hamamelose-2^1,5-bisphosphate + 2 H2O => hamamelose + 2 phosphate
   no enzyme is linked to this step in the database
3. hamamelose => 2-carboxy-D-arabinitol
   no enzyme is linked to this step in the database
4. H2O + 2-carboxy-D-arabinitol 1-phosphate => phosphate + 2-carboxy-D-arabinitol (EC 3.1.3.63)
   enzyme: 2-carboxy-D-arabinitol-1-phosphatase, encoded by Zm00032ab203430

Genes (1): Zm00032ab203430

The pathway described above is: CA1P biosynthesis

Identifier: PWYQT-4433
Synonyms: 2-carboxy-D-arabinitol 1-phosphate biosynthesis
Pathway class: Sugar Derivative Biosynthesis

Summary (from the reference record of this pathway):
General Information: 2-carboxy-D-arabinitol 1-phosphate (CA1P) limits photosynthetic CO2 assimilation at low light because it is a potent, naturally occurring inhibitor of Rubisco (ribulose-1,5-bisphosphate carboxylase/oxygenase; see Calvin-Benson-Bassham cycle). Indeed, Rubisco is only active when an essential lysine residue within the large subunit is carbamylated with CO2 followed by coordination of Mg2+ to form a ternary complex at the catalytic site [PMID 11848907]. CA1P is a naturally occurring analogue of the transition-state of the carboxylase reaction. Its tight binding to the active site of carbamylated Rubisco inhibits the enzyme's catalytic activity [PMID 16593807]. CA1P is important in the diurnal regulation of photosynthesis, particularly during periods of low irradiance or darkness. On transition from dark to light, Rubisco activase promotes the release of CA1P from the catalytic site of Rubisco, and free CA1P is rendered noninhibitory by the action of a light-activated CA1P-phosphatase. CA1P has been shown to be synthesized in a variety of plant species including Arabidopsis thaliana [PMID 16668153] but its biosynthetic pathway has only been determined by radiotracer experiments [PMID 16669073, 11917127] and no enzymes of this biosynthetic process have been characterized.
